L-threonine biosynthesis in Granulicella pectinivorans

Class: Amino-acid biosynthesis. Proteins placed by automatic annotation (unreviewed entries).

Sub-pathway: L-threonine from L-aspartate
Step 1 of 5: aspartate kinase (EC 2.7.2.4). Genes: SAMN05421771_4142 (A0A1I6N0E2)
  L-aspartate + ATP = 4-phospho-L-aspartate + ADP [RHEA:23776]
Step 3 of 5: homoserine dehydrogenase (EC 1.1.1.3). Genes: SAMN05421771_4005 (A0A1I6MZA6)
  L-homoserine + NADP(+) = L-aspartate 4-semialdehyde + NADPH + H(+) [RHEA:15761]
Step 4 of 5: homoserine kinase (EC 2.7.1.39). Genes: thrB (SAMN05421771_3468, A0A1I6MS53)
  L-homoserine + ATP = O-phospho-L-homoserine + ADP + H(+) [RHEA:13985]
